A KEGG organism pathway
Organism: Acyrthosiphon pisum (pea aphid) (Eukaryotes > Animals > Insects > other Insecta)
Genes are placed on KEGG's reference pathway by orthology. The organism may not use every step.

Reaction sequence 1
(1) beta-D-Glucose 6-phosphate => D-Glucono-1,5-lactone 6-phosphate. beta-D-Glucose 6-phosphate + NADP+ <=> D-Glucono-1,5-lactone 6-phosphate + NADPH + H+ (R02736, EC 1.1.1.363, 1.1.1.49). Catalysed by glucose-6-phosphate 1-dehydrogenase: Zw (100159375). Alternatively: beta-D-Glucose 6-phosphate + NAD+ <=> D-Glucono-1,5-lactone 6-phosphate + NADH + H+ (R10907, EC 1.1.1.363). Catalysed by glucose-6-phosphate 1-dehydrogenase: Zw.
(2) D-Glucono-1,5-lactone 6-phosphate => 6-Phospho-D-gluconate. D-Glucono-1,5-lactone 6-phosphate + H2O <=> 6-Phospho-D-gluconate (R02035, EC 3.1.1.31). Catalysed by 6-phosphogluconolactonase: Pgls (100165291).
(3) 6-Phospho-D-gluconate => D-Ribulose 5-phosphate. 6-Phospho-D-gluconate + NADP+ <=> D-Ribulose 5-phosphate + CO2 + NADPH + H+ (R01528, EC 1.1.1.44). Catalysed by 6-phosphogluconate dehydrogenase: Pgd (100167791). Alternatively: 6-Phospho-D-gluconate + NAD+ <=> D-Ribulose 5-phosphate + CO2 + NADH + H+ (R10221, EC 1.1.1.343). Catalysed by 6-phosphogluconate dehydrogenase: Pgd.
(4) D-Ribulose 5-phosphate <=> D-Xylulose 5-phosphate (R01529, EC 5.1.3.1). Catalysed by ribulose-phosphate 3-epimerase: Rpe (100162871).
(5) From the product of step 3: D-Ribulose 5-phosphate <=> D-Ribose 5-phosphate. D-Ribose 5-phosphate <=> D-Ribulose 5-phosphate (R01056, EC 5.3.1.6). Catalysed by ribose 5-phosphate isomerase A: Rpi (100169008).
(6) D-Ribose 5-phosphate + D-Xylulose 5-phosphate <=> Sedoheptulose 7-phosphate + D-Glyceraldehyde 3-phosphate. Sedoheptulose 7-phosphate + D-Glyceraldehyde 3-phosphate <=> D-Ribose 5-phosphate + D-Xylulose 5-phosphate (R01641, EC 2.2.1.1). Catalysed by transketolase: 100161442.
(7) Sedoheptulose 7-phosphate + D-Glyceraldehyde 3-phosphate <=> D-Erythrose 4-phosphate + D-Fructose 6-phosphate (R08575, EC 2.2.1.2). Catalysed by transaldolase: Taldo (100159186).
(8) D-Erythrose 4-phosphate + D-Xylulose 5-phosphate <=> D-Fructose 6-phosphate + D-Glyceraldehyde 3-phosphate. D-Fructose 6-phosphate + D-Glyceraldehyde 3-phosphate <=> D-Erythrose 4-phosphate + D-Xylulose 5-phosphate (R01067, EC 2.2.1.1). Catalysed by transketolase: 100161442.
(9) D-Fructose 6-phosphate <=> alpha-D-Glucose 6-phosphate. alpha-D-Glucose 6-phosphate <=> D-Fructose 6-phosphate (R13199, EC 5.3.1.9). Catalysed by glucose-6-phosphate isomerase: Pgi (100161161).
(10) alpha-D-Glucose 6-phosphate <=> beta-D-Glucose 6-phosphate (R02739, EC 5.3.1.9). Catalysed by glucose-6-phosphate isomerase: Pgi.

Further reactions
D-Fructose 6-phosphate => D-Fructose 1,6-bisphosphate. ATP + D-Fructose 6-phosphate <=> ADP + D-Fructose 1,6-bisphosphate (R00756, EC 2.7.1.11). Catalysed by 6-phosphofructokinase 1: 100159683, Pfk (100160659).
D-Fructose 1,6-bisphosphate <=> D-Glyceraldehyde 3-phosphate. D-Fructose 1,6-bisphosphate <=> Glycerone phosphate + D-Glyceraldehyde 3-phosphate (R01068, EC 4.1.2.13). Catalysed by fructose-bisphosphate aldolase, class I: Ald1 (100166128).
D-Ribose 5-phosphate <=> 5-Phospho-alpha-D-ribose 1-diphosphate. ATP + D-Ribose 5-phosphate <=> AMP + 5-Phospho-alpha-D-ribose 1-diphosphate (R01049, EC 2.7.6.1). Catalysed by ribose-phosphate pyrophosphokinase: 100165332, 100165626.
D-Fructose 1,6-bisphosphate => D-Fructose 6-phosphate. D-Fructose 1,6-bisphosphate + H2O <=> D-Fructose 6-phosphate + Orthophosphate (R00762, EC 3.1.3.11). Catalysed by fructose-1,6-bisphosphatase I: 100161475, 100570401.
alpha-D-Glucose 6-phosphate <=> beta-D-Fructose 6-phosphate (R02740, EC 5.3.1.9). Catalysed by glucose-6-phosphate isomerase: Pgi.
D-Glycerate => 2-Phospho-D-glycerate. D-Glycerate + ATP <=> 2-Phospho-D-glycerate + ADP (R08572, EC 2.7.1.165). Catalysed by glycerate 2-kinase: 100167150.
D-Glucose => D-Glucono-1,5-lactone. D-Glucose + Quinone <=> D-Glucono-1,5-lactone + Hydroquinone (R00305, EC 1.1.5.9). Catalysed by glucose 1-dehydrogenase (FAD, quinone): 100162078, 100162717, Gld (100163673).
D-Glucono-1,5-lactone => D-Gluconic acid. D-Glucono-1,5-lactone + H2O <=> D-Gluconic acid (R01519, EC 3.1.1.17). Catalysed by gluconolactonase: 100162135.
D-Ribose <=> D-Ribose 5-phosphate. ATP + D-Ribose <=> ADP + D-Ribose 5-phosphate (R01051, EC 2.7.1.15). Catalysed by ribokinase: 100169431.
alpha-D-Ribose 1-phosphate <=> D-Ribose 5-phosphate (R01057, EC 5.4.2.2, 5.4.2.7). Catalysed by phosphoglucomutase: Pgm1 (100160293); phosphoglucomutase / phosphopentomutase: Pgm2a (100163975).
Sedoheptulose => Sedoheptulose 7-phosphate. ATP + Sedoheptulose <=> ADP + Sedoheptulose 7-phosphate (R01844, EC 2.7.1.14). Catalysed by sedoheptulokinase: 100163090.
2-Deoxy-D-ribose 1-phosphate <=> 2-Deoxy-D-ribose 5-phosphate (R02749, EC 5.4.2.7). Catalysed by phosphoglucomutase / phosphopentomutase: Pgm2a.
2-Deoxy-D-ribose 5-phosphate <=> D-Glyceraldehyde 3-phosphate. 2-Deoxy-D-ribose 5-phosphate <=> D-Glyceraldehyde 3-phosphate + Acetaldehyde (R01066, EC 4.1.2.4). Catalysed by deoxyribose-phosphate aldolase: Dera (100168438).
Deoxyribose <=> 2-Deoxy-D-ribose 5-phosphate. 2-Deoxy-D-ribose 5-phosphate + ADP <=> Deoxyribose + ATP (R02750, EC 2.7.1.15). Catalysed by ribokinase: 100169431.

This pathway is Pentose phosphate pathway - Acyrthosiphon pisum (pea aphid).
KEGG pathway api00030
Class: Metabolism > Carbohydrate metabolism

The pentose phosphate pathway is a process of glucose turnover that produces NADPH as reducing equivalents and pentoses as essential parts of nucleotides. There are two different phases in the pathway. One is irreversible oxidative phase in which glucose-6P is converted to ribulose-5P by oxidative decarboxylation, and NADPH is generated. The other is reversible non-oxidative phase in which phosphorylated sugars are interconverted to generate xylulose-5P, ribulose-5P, and ribose-5P. Phosphoribosyl pyrophosphate (PRPP) formed from ribose-5P is an activated compound used in the biosynthesis of histidine and purine/pyrimidine nucleotides. This pathway map also shows the Entner-Doudoroff pathway where 6-P-gluconate is dehydrated and then cleaved into pyruvate and glyceraldehyde-3P.

Modules complete in this genome
Pentose phosphate pathway (Pentose phosphate cycle) (M00004)
PRPP biosynthesis, ribose-5P => PRPP (M00005)
Pentose phosphate pathway, oxidative phase, glucose-6P => ribulose-5P (M00006)
Pentose phosphate pathway, non-oxidative phase, fructose-6P => ribose-5P (M00007)
